One subsystem of AGORA2 Paeniclostridium sordellii W2922, a genome-scale metabolic model of Paeniclostridium sordellii W2922, version 2.01: 15 reactions and 18 genes.
Reactions are grouped by the subsystem they have in other AGORA2 strains.

reaction | equation | compartment | EC | gene rule | PMID
UDP-N-Acetylglucosamine Diphosphorylase | N-Acetyl-D-glucosamine 1-phosphate + H+ + UTP → Diphosphate + UDP-N-acetyl-alpha-D-glucosamine(2-) | cytoplasm | 2.7.7.23 | Paeniclostridium_sordellii_W2922__.RAST.CDS.1334 and Paeniclostridium_sordellii_W2922__.RAST.CDS.1334 | -
UDP-N-acetylglucosamine 2-epimerase | UDP-N-acetyl-alpha-D-glucosamine(2-) ⇌ UDP-N-acetyl-D-mannosamine | cytoplasm | 5.1.3.14 | Paeniclostridium_sordellii_W2922__.RAST.CDS.2520 or Paeniclostridium_sordellii_W2922__.RAST.CDS.2779 | -
beta-1,4-N-acetylmannosaminyltransferase | UDP-N-acetyl-D-mannosamine + Undecaprenyl diphospho N-acetyl-glucosamine ⇌ N-Acetyl-beta-D-mannosaminyl-1,4-N-acetyl-D- glucosaminyldiphosphoundecaprenol + H+ + UDP | cytoplasm | 2.4.1.187 | Paeniclostridium_sordellii_W2922__.RAST.CDS.2783 | -
UDP-N-acetyl-D-mannosamine oxidoreductase | H2O + 2 NAD+ + UDP-N-acetyl-D-mannosamine → 3 H+ + 2 NADH + UDP-N-acetyl-D-mannosaminouronate | cytoplasm | 1.1.1.336 | Paeniclostridium_sordellii_W2922__.RAST.CDS.1858 | -
UDP-N-acetyl-D-glucosamine 2-epimerase (Hydrolysis) | H2O + UDP-N-acetyl-alpha-D-glucosamine(2-) ⇌ N-acetyl-D-mannosamine + H+ + UDP | cytoplasm | 3.2.1.183, 5.1.3.14, 5.1.3.7 | Paeniclostridium_sordellii_W2922__.RAST.CDS.2779 or Paeniclostridium_sordellii_W2922__.RAST.CDS.2520 | -
N-acetylneuraminate synthase | N-acetyl-D-mannosamine + H2O + Phosphoenolpyruvate → N-acetylneuraminate + phosphate | cytoplasm | 2.5.1.56, 4.1.3.19 | Paeniclostridium_sordellii_W2922__.RAST.CDS.2521 | -
N-Acetylneuraminate lyase | N-acetylneuraminate → N-acetyl-D-mannosamine + Pyruvate | cytoplasm | 4.1.3.3 | Paeniclostridium_sordellii_W2922__.RAST.CDS.2967 | -
N-Acetyl-D-Mannosamine Kinase | N-acetyl-D-mannosamine + ATP → N-acetyl-D-mannosamine 6-phosphate(2-) + ADP + H+ | cytoplasm | 2.7.1.60 | Paeniclostridium_sordellii_W2922__.RAST.CDS.3406 or Paeniclostridium_sordellii_W2922__.RAST.CDS.2970 or Paeniclostridium_sordellii_W2922__.RAST.CDS.3417 | -
N-acetylmannosamine 6-phosphate epimerase | N-acetyl-D-mannosamine 6-phosphate(2-) ⇌ N-acetyl-D-glucosamine 6-phosphate(2-) | cytoplasm | 5.1.3.9 | Paeniclostridium_sordellii_W2922__.RAST.CDS.2966 | -
N-Acetylglucosamine-6-Phosphate Deacetylase | N-acetyl-D-glucosamine 6-phosphate(2-) + H2O → Acetate + D-Glucosamine 6-phosphate | cytoplasm | 3.5.1.25 | Paeniclostridium_sordellii_W2922__.RAST.CDS.1467 | -
Glucosamine-6-Phosphate Deaminase | D-Glucosamine 6-phosphate + H2O → D-Fructose 6-phosphate + Ammonium | cytoplasm | 3.5.99.6 | Paeniclostridium_sordellii_W2922__.RAST.CDS.1466 | -
Glutamine-Fructose-6-Phosphate Transaminase | D-Fructose 6-phosphate + L-glutamine → D-Glucosamine 6-phosphate + L-glutamate | cytoplasm | 2.6.1.16 | Paeniclostridium_sordellii_W2922__.RAST.CDS.3494 | -
CMP Sialic Acid Synthase | N-acetylneuraminate + CTP → CMP-N-acetyl-beta-neuraminate(2-) + Diphosphate | cytoplasm | 2.7.7.43 | Paeniclostridium_sordellii_W2922__.RAST.CDS.2523 | -
UDP-N-Acetylglucosamine 4-Epimerase | UDP-N-acetyl-alpha-D-glucosamine(2-) ⇌ UDP-N-acetyl-D-galactosamine(2-) | cytoplasm | 5.1.3.7 | Paeniclostridium_sordellii_W2922__.RAST.CDS.2796 | -
UDP-N-acetylglucosamine 1-carboxyvinyltransferase (EC 2.5.1.7) | Phosphoenolpyruvate + UDP-N-acetyl-alpha-D-glucosamine(2-) ⇌ phosphate + UDP-N-acetyl-3-O-(1-carboxyvinyl)-D-glucosamine | cytoplasm | 2.5.1.7 | Paeniclostridium_sordellii_W2922__.RAST.CDS.3492 or Paeniclostridium_sordellii_W2922__.RAST.CDS.2727 | -

Genes: Paeniclostridium_sordellii_W2922__.RAST.CDS.2521, Paeniclostridium_sordellii_W2922__.RAST.CDS.2967, Paeniclostridium_sordellii_W2922__.RAST.CDS.1467, Paeniclostridium_sordellii_W2922__.RAST.CDS.2966, Paeniclostridium_sordellii_W2922__.RAST.CDS.3406, Paeniclostridium_sordellii_W2922__.RAST.CDS.2970, Paeniclostridium_sordellii_W2922__.RAST.CDS.3417, Paeniclostridium_sordellii_W2922__.RAST.CDS.2523, Paeniclostridium_sordellii_W2922__.RAST.CDS.1466, Paeniclostridium_sordellii_W2922__.RAST.CDS.3494, Paeniclostridium_sordellii_W2922__.RAST.CDS.2783, Paeniclostridium_sordellii_W2922__.RAST.CDS.1858, Paeniclostridium_sordellii_W2922__.RAST.CDS.2520, Paeniclostridium_sordellii_W2922__.RAST.CDS.2779, Paeniclostridium_sordellii_W2922__.RAST.CDS.2796, Paeniclostridium_sordellii_W2922__.RAST.CDS.3492, Paeniclostridium_sordellii_W2922__.RAST.CDS.2727, Paeniclostridium_sordellii_W2922__.RAST.CDS.1334

Subsystem: Aminosugar metabolism